Propanoyl-CoA degradation in Sphingomonas parva (ex Maeng et al. 2020)

Class: Metabolic intermediate metabolism. Proteins placed by automatic annotation (unreviewed entries).

Sub-pathway: succinyl-CoA from propanoyl-CoA
Step 1 of 3: propionyl-CoA carboxylase (EC 6.4.1.3). Genes: E2493_19260 (A0A4Y8ZKX8)
  propanoyl-CoA + hydrogencarbonate + ATP = (S)-methylmalonyl-CoA + ADP + phosphate + H(+) [RHEA:23720]
